MapMan bin: Protein modification > glycosylation > N-linked glycosylation > complex N-glycan maturation > class-II glucosidase II heterodimer > subunit alpha
Species: Triticum dicoccoides
Database: MapMan bin assignment (PLAZA 5.0)
Identifier: 18.1.1.6.2.1
Parent bin: Protein modification > glycosylation > N-linked glycosylation > complex N-glycan maturation > class-II glucosidase II heterodimer

Genes assigned to this bin (2):
- TRIDC4AG008370
- TRIDC4BG042790
